Lipid A biosynthesis in Caldanaerobacter subterraneus sub tengcongensis MB4

Genome GCF_000007085.1 (Clostridia); 1 of 9 orthologous groups present.

- LpxD, UDP-3-O-[3-hydroxymyristoyl] glucosamine N-acyltransferase (COG1044; EC 2.3.1.191): TTE_RS03145 (WP_011025063.1, 235 aa)
  a UDP-3-O-[(3R)-3-hydroxyacyl]-alpha-D-glucosamine + a (3R)-hydroxyacyl-[ACP] = a UDP-2-N,3-O-bis[(3R)-3-hydroxyacyl]-alpha-D-glucosamine + holo-[ACP] + H(+)
Not found in this genome: LpxA (COG1043), LpxC (COG0774), LpxB (COG0763), LpxK (COG1663), KdsA (COG2877), KdsB (COG1212), KdtA (COG1519), LpxP (COG1560)
